Organism: Phreatobacter stygius. Proteins placed by automatic annotation (unreviewed entries).

Sub-pathway: biotin from 7,8-diaminononanoate
Step 2 of 2: biotin synthase (EC 2.8.1.6). Genes: bioB (E8M01_01380, A0A4D7AVL1)
  (4R,5S)-dethiobiotin + (sulfur carrier)-SH + 2 reduced [2Fe-2S]-[ferredoxin] + 2 S-adenosyl-L-methionine = (sulfur carrier)-H + biotin + 2 5'-deoxyadenosine + 2 L-methionine + 2 oxidized [2Fe-2S]-[ferredoxin] [RHEA:22060]

Pathway: biotin biosynthesis (cofactor biosynthesis) in Phreatobacter stygius.
